Organism: Trichoderma harzianum CBS 226.95. Proteins placed by automatic annotation (unreviewed entries).

Other members. Genes: M431DRAFT_260180 (A0A2T3ZZ42), M431DRAFT_93996 (A0A2T4A225)

Pathway: selenocysteinyl-tRNA(Sec) biosynthesis (aminoacyl-trna biosynthesis) in Trichoderma harzianum CBS 226.95.
